Organism: Fluviibacter phosphoraccumulans. Proteins placed by automatic annotation (unreviewed entries).

Sub-pathway: phosphatidylglycerol from CDP-diacylglycerol
Step 2 of 2: phosphatidylglycerophosphatase (EC 3.1.3.27). Genes: ICHIAU1_06220 (A0A679IDH9)
  a 1,2-diacyl-sn-glycero-3-phospho-(1'-sn-glycero-3'-phosphate) + H2O = a 1,2-diacyl-sn-glycero-3-phospho-(1'-sn-glycerol) + phosphate [RHEA:33751]

Pathway: phosphatidylglycerol biosynthesis (phospholipid metabolism) in Fluviibacter phosphoraccumulans.
